L-leucine biosynthesis in Elstera litoralis

Class: Amino-acid biosynthesis. Proteins placed by automatic annotation (unreviewed entries).

Sub-pathway: L-leucine from 3-methyl-2-oxobutanoate
Step 2 of 4: 3-isopropylmalate dehydratase (EC 4.2.1.33). Genes: leuD (VZ95_14840, A0A0F3IQL3)
  (2R,3S)-3-isopropylmalate = (2S)-2-isopropylmalate [RHEA:32287]
Step 3 of 4: 3-isopropylmalate dehydrogenase (EC 1.1.1.85). Genes: leuB (VZ95_14845, A0A0F3IQR5)
  (2R,3S)-3-isopropylmalate + NAD(+) = 4-methyl-2-oxopentanoate + CO2 + NADH [RHEA:32271]
